Pathway: Base excision repair - Neoehrlichia mikurensis
KEGG pathway nmik03410
Organism: Neoehrlichia mikurensis (Prokaryotes > Bacteria > Alphaproteobacteria > Neoehrlichia)
Derived from the reference map by orthology, which does not show that the pathway is active here.
Class: Genetic Information Processing > Replication and repair

Base excision repair (BER) is the predominant DNA damage repair pathway for the processing of small base lesions, derived from oxidation and alkylation damages. BER is normally defined as DNA repair initiated by lesion-specific DNA glycosylases and completed by either of the two sub-pathways: short-patch BER where only one nucleotide is replaced and long-patch BER where 2-13 nucleotides are replaced. Each sub-pathway of BER relies on the formation of protein complexes that assemble at the site of the DNA lesion and facilitate repair in a coordinated fashion. This process of complex formation appears to provide an increase in specificity and efficiency to the BER pathway, thereby facilitating the maintenance of genome integrity by preventing the accumulation of highly toxic repair intermediates.

Genes
nth (LUA81_03335): endonuclease III [K10773; EC 3.2.2.-, 4.2.99.18]
LUA81_01070: DNA-3-methyladenine glycosylase [K03652; EC 3.2.2.21]
mutM (LUA81_04795): bifunctional DNA-formamidopyrimidine glycosylase/DNA-(apurinic or apyrimidinic site) lyase [K10563; EC 3.2.2.23, 4.2.99.18]
LUA81_02190: uracil-DNA glycosylase [K21929; EC 3.2.2.27]
xth (LUA81_04355): exodeoxyribonuclease III [K01142; EC 3.1.11.2]
recJ (LUA81_01840): single-stranded-DNA-specific exonuclease RecJ [K07462; EC 3.1.-.-]
ligA (LUA81_00995): NAD-dependent DNA ligase LigA [K01972; EC 6.5.1.2]
